Methionine biosynthesis in Salinibacterium UTAS2018

Genome GCF_004118935.1 (Actinomycetota); 5 of 10 orthologous groups present.

- ThrA, Homoserine dehydrogenase (COG0460; EC 1.1.1.3): ESZ53_RS00885 (WP_100389961.1, 438 aa)
- MetC, Cystathionine gamma-synthase (COG0626; EC 2.5.1.48): ESZ53_RS06400 (WP_129072064.1, 394 aa)
- MET2, Homoserine O-acetyltransferase (COG2021; EC 2.3.1.31): ESZ53_RS01060 (WP_129071141.1, 401 aa)
- MET17, O-acetylhomoserine sulfhydrylase (COG2873; EC 2.5.1.49): ESZ53_RS01055 (WP_129071140.1, 439 aa), ESZ53_RS12930 (WP_129073204.1, 439 aa)
- MetK, S-adenosylmethionine synthetase (COG0192; EC 2.5.1.6): ESZ53_RS02905 (WP_129071459.1, 398 aa)
Not found in this genome: MetA (COG1897), MetE (COG0620), MetH1 (COG0646), MetH2 (COG1410), MetK2 (COG1812)
